Organism: Zea mays CML228
Source: MaizeGDB_E2P2_CML228 E2P2 pathway table (computationally predicted pathway/genome database)

Reaction steps:
1. chlorophyllide b + phytyl diphosphate + 2 H+ => chlorophyll b + diphosphate (EC 2.5.1.62)
   no enzyme is linked to this step in the database
   follows step 7
2. chlorophyll b + NAD(P)H => 71-hydroxychlorophyll a + NAD(P)+ (EC 1.1.1.294)
   enzyme: chlorophyll(ide) b reductase, encoded by Zm00022ab120810, Zm00022ab220840
3. 71-hydroxychlorophyll a + 2 reduced ferredoxin [iron-sulfur] cluster + 2 H+ => chlorophyll a + 2 oxidized ferredoxin [iron-sulfur] cluster + H2O (EC 1.17.7.2)
   enzyme: 7-hydroxymethyl chlorophyll a reductase, encoded by Zm00022ab039090, Zm00022ab191380
4. chlorophyll a + diphosphate => chlorophyllide a + phytyl diphosphate + H+ (EC 2.5.1.62)
   enzyme: chlorophyll synthase, encoded by Zm00022ab290840
5. chlorophyllide a + dioxygen + NADPH + H+ => 71-hydroxychlorophyllide a + H2O + NADP+ (EC 1.13.12.14)
   no enzyme is linked to this step in the database
6. 71-hydroxychlorophyllide a + dioxygen + NADPH + H+ => 71-dihydroxychlorophyllide a + H2O + NADP+ (EC 1.13.12.14)
   no enzyme is linked to this step in the database
7. 71-dihydroxychlorophyllide a => chlorophyllide b + H2O (spontaneous)

Genes (5): Zm00022ab120810, Zm00022ab220840, Zm00022ab039090, Zm00022ab191380, Zm00022ab290840

This is the pathway chlorophyll cycle

Identifier: PWY-5068
Synonyms: chlorophyll b biosynthesis
Pathway class: Chlorophyll a Biosynthesis
Linked pathways: chlorophyll a -> chlorophyll a degradation I; phytyl diphosphate -> phytyl diphosphate biosynthesis; chlorophyllide a -> 3,8-divinyl-chlorophyllide a biosynthesis I (aerobic, light-dependent)
Evidence in the reference record: computational
References: PMID 9770552

Summary (from the reference record of this pathway):
General Information: Chlorophyll a (Chla) and chlorophyll b (Chlb) are the light harvesting pigments that function to capture photons and transfer them to the reaction centers. Chla and Chlb share the same structure except for the side chain at C-7 which is a methyl group in Chla and a formyl group in Chlb. Whereas the biosynthesis of Chla has been widely reported (see chlorophyll a biosynthesis I and chlorophyll a biosynthesis II), that of Chlb has been more elusive. Although it has long been known that Chla appears before Chlb when chlorophyll synthesis begins, little was known of the formation of the formyl group of Chlb. The discovery of the chlorophyllide a oxidase (CAO) showed that this enzyme was sufficient for the transition of a- to b-type chlorophyll pigments [PMID 10758481, 10468639]. The subsequent reduction of Chlb, back to Chla (and its hydrolysis to chlorophyllide a) suggested the existence of a cyclic pathway for chlorophylls interconversion [PMID 8576141, 16228557].
